Isoleucine, leucine, valine biosynthesis in Scandinavium goeteborgense CCUG 66741

Genome GCF_003935895.2 (Gammaproteobacteria); 11 of 11 orthologous groups present.

- IlvA, Threonine deaminase (COG1171; EC 4.3.1.19): A8O29_RS05400 (WP_174081229.1, 329 aa), A8O29_RS21855 (WP_174081415.1, 514 aa)
- IlvB, Acetolactate synthase large subunit (COG0028; EC 2.2.1.6): A8O29_RS00840 (WP_125353632.1, 566 aa), A8O29_RS15195 (WP_125353860.1, 572 aa), A8O29_RS19215 (WP_125354596.1, 574 aa), A8O29_RS21875 (WP_125355609.1, 548 aa)
- IlvH, Acetolactate synthase small subunit (COG0440; EC 2.2.1.6): A8O29_RS00845 (WP_110510373.1, 96 aa), A8O29_RS19210 (WP_097162857.1, 163 aa)
- IlvC, Ketol-acid reductoisomerase (COG0059; EC 1.1.1.86): A8O29_RS21845 (WP_125355601.1, 491 aa)
- IlvD, Dihydroxyacid dehydratase (COG0129; EC 4.2.1.9): A8O29_RS09245 (WP_125353803.1, 603 aa), A8O29_RS21860 (WP_125355605.1, 616 aa)
- LeuA, Isopropylmalate synthase (COG0119; EC 2.3.3.13): A8O29_RS05270 (WP_125352041.1, 555 aa), A8O29_RS19230 (WP_125354597.1, 523 aa)
- LeuC, 3-isopropylmalate dehydratase large subunit (COG0065; EC 4.2.1.33): A8O29_RS19240 (WP_125354598.1, 466 aa)
- LeuD, 3-isopropylmalate dehydratase small subunit (COG0066; EC 4.2.1.33): A8O29_RS19245 (WP_125354599.1, 201 aa)
- IlvE, Branched-chain amino acid aminotransferase (COG0115; EC 2.6.1.42): A8O29_RS14225 (WP_125353727.1, 271 aa), A8O29_RS21865 (WP_110512562.1, 310 aa)
- AspB, Alanine aminotransferase (COG0436; EC 2.6.1.2): A8O29_RS06755 (WP_125352144.1, 412 aa), A8O29_RS07060 (WP_110509240.1, 405 aa), A8O29_RS09805 (WP_125352951.1, 554 aa), A8O29_RS12180 (WP_125352231.1, 389 aa), A8O29_RS16510 (WP_125355666.1, 386 aa)
- TyrB, Aromatic amino acid transferase (COG1448; EC 2.6.1.57): A8O29_RS14910 (WP_125353897.1, 396 aa), A8O29_RS21035 (WP_125354128.1, 397 aa)
